Nutrient uptake > transition metal homeostasis > transport > iron transporter (PIC)
Arabidopsis thaliana, MapMan bin assignment (MapMan store resource 532)

Identifier: 25.4.4.11
Parent bin: Nutrient uptake > transition metal homeostasis > transport

Genes assigned to this bin (1):
- TIC21 (translocon at inner membrane of chloroplasts 21)
